MapMan bin: Cell wall organisation > hemicellulose > heteromannan > biosynthesis
Species: Erigeron canadensis
Database: MapMan bin assignment (PLAZA 5.0)
Identifier: 21.2.3.1
Parent bin: Cell wall organisation > hemicellulose > heteromannan
Child terms with annotated genes: Cell wall organisation > hemicellulose > heteromannan > biosynthesis > mannan synthase activities (11); Cell wall organisation > hemicellulose > heteromannan > biosynthesis > mannan biosynthesis accessory protein (2); Cell wall organisation > hemicellulose > heteromannan > biosynthesis > galactoglucomannan galactosyltransferase (MUCI10) (4)

Cell wall organisation > hemicellulose > heteromannan > biosynthesis > mannan synthase activities (11):
ECA126G0003 ECA232G3370 ECA233G2419 ECA233G3001 ECA233G3509 ECA233G5275 ECA238G1458 ECA238G3594 ECA238G3865 ECA246G3830 ECA247G1170

Cell wall organisation > hemicellulose > heteromannan > biosynthesis > mannan biosynthesis accessory protein (2):
ECA234G3665, ECA234G0898

Cell wall organisation > hemicellulose > heteromannan > biosynthesis > galactoglucomannan galactosyltransferase (MUCI10) (4):
- ECA246G4173
- ECA232G4956
- ECA232G2515
- ECA232G0349
